L-proline biosynthesis in Streptococcus parasanguinis ATCC 15912

Class: Amino-acid biosynthesis. Proteins placed by automatic annotation (unreviewed entries).

Sub-pathway: L-glutamate 5-semialdehyde from L-glutamate
Step 1 of 2: glutamate 5-kinase (EC 2.7.2.11). Genes: proB (HMPREF0833_10683, F8DI07)
  L-glutamate + ATP = L-glutamyl 5-phosphate + ADP [RHEA:14877]
Step 2 of 2: glutamate-5-semialdehyde dehydrogenase (EC 1.2.1.41). Genes: proA (HMPREF0833_10682, F8DI06)
  L-glutamate 5-semialdehyde + phosphate + NADP(+) = L-glutamyl 5-phosphate + NADPH + H(+) [RHEA:19541]

Sub-pathway: L-proline from L-glutamate 5-semialdehyde
Step 1 of 1: pyrroline-5-carboxylate reductase (EC 1.5.1.2). Genes: proC (HMPREF0833_10681, F8DI05)
  L-proline + NADP(+) = (S)-1-pyrroline-5-carboxylate + NADPH + 2 H(+) [RHEA:14109]
  L-proline + NAD(+) = (S)-1-pyrroline-5-carboxylate + NADH + 2 H(+) [RHEA:14105]
